L-methionine biosynthesis via de novo pathway in Anaplasma centrale str. Israel

Class: Amino-acid biosynthesis. Proteins placed by automatic annotation (unreviewed entries).

Sub-pathway: L-homoserine from L-aspartate
Step 1 of 3: aspartate kinase (EC 2.7.2.4). Genes: ACIS_00346 (D1ATW7)
  L-aspartate + ATP = 4-phospho-L-aspartate + ADP [RHEA:23776]
Step 2 of 3: aspartate-semialdehyde dehydrogenase (EC 1.2.1.11). Genes: asd (ACIS_00124, D1ATE6)
  L-aspartate 4-semialdehyde + phosphate + NADP(+) = 4-phospho-L-aspartate + NADPH + H(+) [RHEA:24284]
